# Ribosome - Luteimonas granuli
KEGG pathway lug03010
Organism: Luteimonas granuli (Prokaryotes > Bacteria > other Gammaproteobacteria > Luteimonas)
The steps and any description are KEGG's general ones. This genome's genes are matched to them by orthology.
Only part of this genome's gene assignments is listed here.
Class: Genetic Information Processing > Translation

## Genes
- FPZ22_09300: 16S ribosomal RNA [K01977]
- FPZ22_09315: 23S ribosomal RNA [K01980]
- rrf (FPZ22_09320): 5S ribosomal RNA [K01985]
- rplA (FPZ22_10680): large subunit ribosomal protein L1 [K02863]
- rplK (FPZ22_10675): large subunit ribosomal protein L11 [K02867]
- rplM (FPZ22_05200): large subunit ribosomal protein L13 [K02871]
- rplN (FPZ22_10780): large subunit ribosomal protein L14 [K02874]
- rplO (FPZ22_10825): large subunit ribosomal protein L15 [K02876]
- rplP (FPZ22_10765): large subunit ribosomal protein L16 [K02878]
- rplQ (FPZ22_10855): large subunit ribosomal protein L17 [K02879]
- rplB (FPZ22_10745): large subunit ribosomal protein L2 [K02886]
- rplT (FPZ22_11140): large subunit ribosomal protein L20 [K02887]
- rplU (FPZ22_02940): large subunit ribosomal protein L21 [K02888]
- FPZ22_10755: 50S ribosomal protein L22 [K02890]
- rplX (FPZ22_10785): large subunit ribosomal protein L24 [K02895]
- FPZ22_10625: 50S ribosomal protein L25/general stress protein Ctc [K02897]
- rpmB (FPZ22_07985): large subunit ribosomal protein L28 [K02902]
- rpmC (FPZ22_10770): large subunit ribosomal protein L29 [K02904]
- rplC (FPZ22_10730): large subunit ribosomal protein L3 [K02906]
- rpmD (FPZ22_10820): large subunit ribosomal protein L30 [K02907]
- rpmF (FPZ22_11450): large subunit ribosomal protein L32 [K02911]
- rpmI (FPZ22_11135): large subunit ribosomal protein L35 [K02916]
- FPZ22_01315: 50S ribosomal protein L36 [K02919]
- rplD (FPZ22_10735): large subunit ribosomal protein L4 [K02926]
- rplE (FPZ22_10790): large subunit ribosomal protein L5 [K02931]
- rplF (FPZ22_10805): large subunit ribosomal protein L6 [K02933]
- rplL (FPZ22_10690): large subunit ribosomal protein L7/L12 [K02935]
- rplI (FPZ22_13440): large subunit ribosomal protein L9 [K02939]
- rpsJ (FPZ22_10725): small subunit ribosomal protein S10 [K02946]
- rpsK (FPZ22_10840): small subunit ribosomal protein S11 [K02948]
- rpsL (FPZ22_10705): small subunit ribosomal protein S12 [K02950]
- rpsM (FPZ22_10835): small subunit ribosomal protein S13 [K02952]
- rpsN (FPZ22_10795): small subunit ribosomal protein S14 [K02954]
- rpsO (FPZ22_12905): small subunit ribosomal protein S15 [K02956]
- rpsP (FPZ22_02825): small subunit ribosomal protein S16 [K02959]
- rpsQ (FPZ22_10775): small subunit ribosomal protein S17 [K02961]
- rpsR (FPZ22_13435): small subunit ribosomal protein S18 [K02963]
- rpsS (FPZ22_10750): small subunit ribosomal protein S19 [K02965]
- rpsB (FPZ22_01585): small subunit ribosomal protein S2 [K02967]
- rpsT (FPZ22_02925): small subunit ribosomal protein S20 [K02968]
- rpsU (FPZ22_06445): small subunit ribosomal protein S21 [K02970]
- rpsC (FPZ22_10760): small subunit ribosomal protein S3 [K02982]
- rpsD (FPZ22_10845): small subunit ribosomal protein S4 [K02986]
- rpsF (FPZ22_13430): small subunit ribosomal protein S6 [K02990]
- rpsG (FPZ22_10710): small subunit ribosomal protein S7 [K02992]
- rpsH (FPZ22_10800): small subunit ribosomal protein S8 [K02994]
- rpsI (FPZ22_05195): small subunit ribosomal protein S9 [K02996]
